# npr1
Organism: Xenopus tropicalis

Ligands in cell-cell communication lists:
nppa: listed by ConnectomeDB2025; inferred from the human pair; PMID 12547834, 8700153
nppb: listed by ConnectomeDB2025; inferred from the human pair; PMID 1309330, 39261724
nppc: listed by ConnectomeDB2025; inferred from the human pair; PMID 39261724, 7901875